L-histidine biosynthesis in Ostreococcus tauri

Class: Amino-acid biosynthesis. Proteins placed by automatic annotation (unreviewed entries).

Sub-pathway: L-histidine from 5-phospho-alpha-D-ribose 1-diphosphate
Step 1 of 9: ATP phosphoribosyltransferase (EC 2.4.2.17). Genes: OT_ostta01g01980 (A0A090N2P7)
  1-(5-phospho-beta-D-ribosyl)-ATP + diphosphate = 5-phospho-alpha-D-ribose 1-diphosphate + ATP [RHEA:18473]
Step 3 of 9: phosphoribosyl-AMP cyclohydrolase (EC 3.5.4.19); phosphoribosyl-ATP diphosphatase (EC 3.6.1.31). Genes: OT_ostta04g01100 (A0A090M477)
  1-(5-phospho-beta-D-ribosyl)-5'-AMP + H2O = 1-(5-phospho-beta-D-ribosyl)-5-[(5-phospho-beta-D-ribosylamino)methylideneamino]imidazole-4-carboxamide [RHEA:20049]
  1-(5-phospho-beta-D-ribosyl)-ATP + H2O = 1-(5-phospho-beta-D-ribosyl)-5'-AMP + diphosphate + H(+) [RHEA:22828]
Step 4 of 9: 1-(5-phosphoribosyl)-5-[(5-phosphoribosylamino)methylideneamino]imidazole-4-carboxamide isomerase (EC 5.3.1.16). Genes: OT_ostta07g00060 (Q015Z9)
  1-(5-phospho-beta-D-ribosyl)-5-[(5-phospho-beta-D-ribosylamino)methylideneamino]imidazole-4-carboxamide = 5-[(5-phospho-1-deoxy-D-ribulos-1-ylimino)methylamino]-1-(5-phospho-beta-D-ribosyl)imidazole-4-carboxamide [RHEA:15469]
Step 5 of 9: imidazole glycerol-phosphate synthase (EC 4.3.2.10); glutaminase (EC 3.5.1.2). Genes: OT_ostta11g00080 (Q00ZE6)
  5-[(5-phospho-1-deoxy-D-ribulos-1-ylimino)methylamino]-1-(5-phospho-beta-D-ribosyl)imidazole-4-carboxamide + L-glutamine = D-erythro-1-(imidazol-4-yl)glycerol 3-phosphate + 5-amino-1-(5-phospho-beta-D-ribosyl)imidazole-4-carboxamide + L-glutamate + H(+) [RHEA:24793]
  L-glutamine + H2O = L-glutamate + NH4(+) [RHEA:15889]
Step 6 of 9: imidazoleglycerol-phosphate dehydratase (EC 4.2.1.19). Genes: OT_ostta10g02610 (A0A090MBI4)
  D-erythro-1-(imidazol-4-yl)glycerol 3-phosphate = 3-(imidazol-4-yl)-2-oxopropyl phosphate + H2O [RHEA:11040]
Step 9 of 9: histidinol dehydrogenase (EC 1.1.1.23). Genes: OT_ostta01g05700 (A0A090M2X0)
  L-histidinol + 2 NAD(+) + H2O = L-histidine + 2 NADH + 3 H(+) [RHEA:20641]
